# RNA processing > organelle machinery > RNA modification > rRNA methylation > rRNA methyltransferase (CMAL)

Organism: Brassica napus
Source: MapMan bin assignment (PLAZA 5.0)

Genes assigned to this bin (2):
- C09p65920
- A10p26780

Identifier: 16.11.3.2.1
Parent bin: RNA processing > organelle machinery > RNA modification > rRNA methylation
